Lipoprotein biosynthesis (N-acyl transfer) in Streptomyces mexicanus

Class: Protein modification. Proteins placed by automatic annotation (unreviewed entries).

Member: apolipoprotein N-acyltransferase (EC 2.3.1.269). Genes: lnt (H1R13_04625, A0A7X1HWF0), lnt (H1R13_06105, A0A7X1LQN1)
  N-terminal S-1,2-diacyl-sn-glyceryl-L-cysteinyl-[lipoprotein] + a glycerophospholipid = N-acyl-S-1,2-diacyl-sn-glyceryl-L-cysteinyl-[lipoprotein] + a 2-acyl-sn-glycero-3-phospholipid + H(+) [RHEA:48228]
